A KEGG organism pathway
Organism: Gimesia fumaroli (Prokaryotes > Bacteria > Planctomycetota > Gimesia)
The steps and any description are KEGG's general ones. This genome's genes are matched to them by orthology.

[Reaction sequence 1]
(1) GTP => Formamidopyrimidine nucleoside triphosphate. GTP + H2O <=> Formamidopyrimidine nucleoside triphosphate (R00428, EC 3.5.4.16). Catalysed by GTP cyclohydrolase IB: folE2 (Enr17x_45380).
(2) Formamidopyrimidine nucleoside triphosphate => 2,5-Diaminopyrimidine nucleoside triphosphate. Formamidopyrimidine nucleoside triphosphate + H2O <=> 2,5-Diaminopyrimidine nucleoside triphosphate + Formate (R05046, EC 3.5.4.16). Catalysed by GTP cyclohydrolase IB: folE2.
(3) 2,5-Diaminopyrimidine nucleoside triphosphate <=> 2,5-Diamino-6-(5'-triphosphoryl-3',4'-trihydroxy-2'-oxopentyl)-amino-4-oxopyrimidine (R05048, EC 3.5.4.16). Catalysed by GTP cyclohydrolase IB: folE2.
(4) 2,5-Diamino-6-(5'-triphosphoryl-3',4'-trihydroxy-2'-oxopentyl)-amino-4-oxopyrimidine => 7,8-Dihydroneopterin 3'-triphosphate. 7,8-Dihydroneopterin 3'-triphosphate + H2O <=> 2,5-Diamino-6-(5'-triphosphoryl-3',4'-trihydroxy-2'-oxopentyl)-amino-4-oxopyrimidine (R04639, EC 3.5.4.16). Catalysed by GTP cyclohydrolase IB: folE2.
(5) 7,8-Dihydroneopterin 3'-triphosphate => 6-Carboxy-5,6,7,8-tetrahydropterin. 7,8-Dihydroneopterin 3'-triphosphate + H2O <=> 6-Carboxy-5,6,7,8-tetrahydropterin + Acetaldehyde + Triphosphate (R09959, EC 4.1.2.50). Catalysed by 6-pyruvoyltetrahydropterin/6-carboxytetrahydropterin synthase: queD_1 (Enr17x_12330), queD_2 (Enr17x_60860).
(6) 6-Carboxy-5,6,7,8-tetrahydropterin => 7-Carboxy-7-carbaguanine. 6-Carboxy-5,6,7,8-tetrahydropterin <=> 7-Carboxy-7-carbaguanine + Ammonia (R10002, EC 4.3.99.3). Catalysed by 7-carboxy-7-deazaguanine synthase: queE (Enr17x_08520).
(7) 7-Carboxy-7-carbaguanine => 7-Cyano-7-carbaguanine. 2 ATP + Ammonia + 7-Carboxy-7-carbaguanine <=> 2 AMP + 2 Diphosphate + 7-Cyano-7-carbaguanine (R09978, EC 6.3.4.20). Catalysed by 7-cyano-7-deazaguanine synthase: queC (Enr17x_36690).
(8) 7-Cyano-7-carbaguanine => 7-Aminomethyl-7-carbaguanine. 7-Aminomethyl-7-carbaguanine + 2 NADP+ <=> 7-Cyano-7-carbaguanine + 2 NADPH + 2 H+ (R07605, EC 1.7.1.13). Catalysed by 7-cyano-7-deazaguanine reductase: queF (Enr17x_30130).

[Reaction sequence 2]
(1) GTP => (8S)-3',8-Cyclo-7,8-dihydroguanosine 5'-triphosphate. GTP + S-Adenosyl-L-methionine + Reduced acceptor <=> (8S)-3',8-Cyclo-7,8-dihydroguanosine 5'-triphosphate + 5'-Deoxyadenosine + L-Methionine + Acceptor (R09394, EC 4.1.99.22). Catalysed by GTP 3',8-cyclase: moaA_3 (Enr17x_53020).
(2) (8S)-3',8-Cyclo-7,8-dihydroguanosine 5'-triphosphate => Precursor Z. (8S)-3',8-Cyclo-7,8-dihydroguanosine 5'-triphosphate + H2O <=> Precursor Z + Diphosphate (R11372, EC 4.6.1.17). Catalysed by cyclic pyranopterin monophosphate synthase: moaC (Enr17x_09500).
(3) Precursor Z => Molybdopterin. Precursor Z + 2 Thiocarboxy-[sulfur-carrier protein] <=> Molybdopterin + 2 Sulfur-carrier protein (R09395, EC 2.8.1.12). Catalysed by molybdopterin synthase catalytic subunit: moaE (Enr17x_53010).
(4) Molybdopterin => Adenylated molybdopterin. ATP + Molybdopterin <=> Diphosphate + Adenylated molybdopterin (R09726, EC 2.7.7.75). Catalysed by molybdopterin adenylyltransferase: mog (Enr17x_39460).
(5) Adenylated molybdopterin => Molybdoenzyme molybdenum cofactor. Adenylated molybdopterin + Molybdate <=> Molybdoenzyme molybdenum cofactor + AMP + H2O (R09735, EC 2.10.1.1). Catalysed by molybdopterin molybdotransferase: moeA (Enr17x_58260).

[Reaction sequence 3 (genes listed for only part of it)]
(1) GTP => Formamidopyrimidine nucleoside triphosphate. Reaction R00428 (folE2), as in step 1 of reaction sequence 1.
(2) Formamidopyrimidine nucleoside triphosphate => 2,5-Diaminopyrimidine nucleoside triphosphate. Reaction R05046 (folE2), as in step 2 of reaction sequence 1.
(3) 2,5-Diaminopyrimidine nucleoside triphosphate => 2,5-Diamino-6-(5'-triphosphoryl-3',4'-trihydroxy-2'-oxopentyl)-amino-4-oxopyrimidine. Reaction R05048 (folE2), as in step 3 of reaction sequence 1.
(4) 2,5-Diamino-6-(5'-triphosphoryl-3',4'-trihydroxy-2'-oxopentyl)-amino-4-oxopyrimidine => 7,8-Dihydroneopterin 3'-triphosphate. Reaction R04639 (folE2), as in step 4 of reaction sequence 1.
(5) 7,8-Dihydroneopterin 3'-triphosphate => Dihydroneopterin phosphate. Reaction R04638. No gene is listed for this step.
(6) Dihydroneopterin phosphate => 7,8-Dihydroneopterin. Reaction R04621. No gene is listed for this step.
* Alternative to steps 5-6: 7,8-Dihydroneopterin 3'-triphosphate => 7,8-Dihydroneopterin. 7,8-Dihydroneopterin 3'-triphosphate + 3 H2O <=> 7,8-Dihydroneopterin + 3 Orthophosphate (R04620, EC 3.1.3.1). Catalysed by alkaline phosphatase D: phoD (Enr17x_51410), Enr17x_57420.
(7) 7,8-Dihydroneopterin => 6-(Hydroxymethyl)-7,8-dihydropterin. Reaction R03504. No gene is listed for this step.
(8) 6-(Hydroxymethyl)-7,8-dihydropterin => 6-Hydroxymethyl-7,8-dihydropterin diphosphate. ATP + 6-(Hydroxymethyl)-7,8-dihydropterin <=> AMP + 6-Hydroxymethyl-7,8-dihydropterin diphosphate (R03503, EC 2.7.6.3). Catalysed by 2-amino-4-hydroxy-6-hydroxymethyldihydropteridine diphosphokinase: sulD (Enr17x_29770), folK (Enr17x_43800).
(9) From the product of step 7: 6-(Hydroxymethyl)-7,8-dihydropterin => Dihydropteroate. 6-(Hydroxymethyl)-7,8-dihydropterin + 4-Aminobenzoate <=> Dihydropteroate + H2O (R03066, EC 2.5.1.15). Catalysed by dihydropteroate synthase: folP (Enr17x_50440).
(10) From the product of step 8: 6-Hydroxymethyl-7,8-dihydropterin diphosphate => Dihydropteroate. 6-Hydroxymethyl-7,8-dihydropterin diphosphate + 4-Aminobenzoate <=> Diphosphate + Dihydropteroate (R03067, EC 2.5.1.15). Catalysed by dihydropteroate synthase: folP.
(11) Dihydropteroate => Dihydrofolate. ATP + Dihydropteroate + L-Glutamate <=> ADP + Orthophosphate + Dihydrofolate (R02237, EC 6.3.2.12, 6.3.2.17). Catalysed by dihydrofolate synthase / folylpolyglutamate synthase: Enr17x_28410.
(12) Dihydrofolate <=> Tetrahydrofolate. Reaction R00936 or R00939. No gene is listed for this step.

[Further reactions]
* GTP => 2,5-Diamino-6-(5-phospho-D-ribosylamino)pyrimidin-4(3H)-one. GTP + 4 H2O <=> Formate + 2,5-Diamino-6-(5-phospho-D-ribosylamino)pyrimidin-4(3H)-one + 2 Orthophosphate (R00425, EC 3.5.4.25). Catalysed by 3,4-dihydroxy 2-butanone 4-phosphate synthase / GTP cyclohydrolase II: ribBA (Enr17x_12670).
* 7,8-Dihydroneopterin 3'-triphosphate => 6-Pyruvoyltetrahydropterin. 7,8-Dihydroneopterin 3'-triphosphate <=> 6-Pyruvoyltetrahydropterin + Triphosphate (R04286, EC 4.2.3.12). Catalysed by 6-pyruvoyltetrahydropterin/6-carboxytetrahydropterin synthase: queD_1, queD_2.
* 7,8-Dihydroneopterin 3'-triphosphate <=> 7,8-Dihydromonapterin 3'-triphosphate (R11082, EC 5.1.99.7). Catalysed by D-erythro-7,8-dihydroneopterin triphosphate epimerase: folX (Enr17x_29760).
* Tetrahydrofolate <=> THF-L-glutamate. ATP + Tetrahydrofolate + L-Glutamate <=> ADP + Orthophosphate + THF-L-glutamate (R00942, EC 6.3.2.17). Catalysed by dihydrofolate synthase / folylpolyglutamate synthase: Enr17x_28410.
* 4a-Hydroxytetrahydrobiopterin => Dihydrobiopterin. 4a-Hydroxytetrahydrobiopterin <=> Dihydrobiopterin + H2O (R04734, EC 4.2.1.96). Catalysed by 4a-hydroxytetrahydrobiopterin dehydratase: Enr17x_24560.
* Chorismate => 4-Amino-4-deoxychorismate. Chorismate + L-Glutamine <=> 4-Amino-4-deoxychorismate + L-Glutamate (R01716, EC 2.6.1.85). Catalysed by para-aminobenzoate synthetase component I: pabB (Enr17x_24540).
* 5,6,7,8-Tetrahydromethanopterin => Tetrahydrosarcinapterin. ATP + 5,6,7,8-Tetrahydromethanopterin + L-Glutamate <=> ADP + Orthophosphate + Tetrahydrosarcinapterin (R09594, EC 6.3.2.33). Catalysed by tetrahydromethanopterin:alpha-L-glutamate ligase: rimK_1 (Enr17x_12900).
* 5-Phospho-alpha-D-ribose 1-diphosphate + 4-Hydroxybenzoate => 4-(beta-D-Ribofuranosyl)phenol 5'-phosphate. 5-Phospho-alpha-D-ribose 1-diphosphate + 4-Hydroxybenzoate <=> 4-(beta-D-Ribofuranosyl)phenol 5'-phosphate + CO2 + Diphosphate (R11102, EC 2.4.2.54). Catalysed by beta-ribofuranosylaminobenzene 5'-phosphate synthase: Enr17x_11850.
* Chorismate => 4-Amino-4-deoxychorismate. Chorismate + 2 L-Glutamine + H2O <=> 4-Amino-4-deoxychorismate + 2 L-Glutamate + Ammonia (R12939, EC 2.6.1.123). Catalysed by 4-amino-4-deoxychorismate synthase (2-amino-4-deoxychorismate-forming) component II: trpG_2 (Enr17x_58250).
* THF-polyglutamate <=> THF-polyglutamate. ATP + THF-polyglutamate(n) + L-Glutamate <=> ADP + Orthophosphate + THF-polyglutamate(n+1) (R04241, EC 6.3.2.17). Catalysed by dihydrofolate synthase / folylpolyglutamate synthase: Enr17x_28410.

This pathway is Folate biosynthesis - Gimesia fumaroli.
KEGG pathway gfm00790
Class: Metabolism > Metabolism of cofactors and vitamins

[Modules complete in this genome]
* Molybdenum cofactor biosynthesis, GTP => molybdenum cofactor (M00880)
* PreQ1 biosynthesis, GTP => 7-Aminomethyl-7-deazaguanine (M00988)
